# Pyruvate metabolism - Corynebacterium rouxii
KEGG pathway crf00620
Organism: Corynebacterium rouxii (Prokaryotes > Bacteria > Actinomycetota > Corynebacterium)
The steps and any description are KEGG's general ones. This genome's genes are matched to them by orthology.
Only part of this genome's gene assignments is listed here.
Class: Metabolism > Carbohydrate metabolism

Pyruvate oxidation, pyruvate => acetyl-CoA (module M00307, complete in this genome):
1) Pyruvate + Thiamin diphosphate => 2-(alpha-Hydroxyethyl)thiamine diphosphate. Pyruvate + Thiamin diphosphate <=> 2-(alpha-Hydroxyethyl)thiamine diphosphate + CO2 (R00014, EC 1.2.4.1). Catalysed by pyruvate dehydrogenase E1 component: aceE (FRC0190_01709).
2) 2-(alpha-Hydroxyethyl)thiamine diphosphate + Enzyme N6-(lipoyl)lysine <=> [Dihydrolipoyllysine-residue acetyltransferase] S-acetyldihydrolipoyllysine + Thiamin diphosphate (R03270, EC 1.2.4.1). Catalysed by pyruvate dehydrogenase E1 component: aceE.
3) [Dihydrolipoyllysine-residue acetyltransferase] S-acetyldihydrolipoyllysine <=> Acetyl-CoA + Enzyme N6-(dihydrolipoyl)lysine. Acetyl-CoA + Enzyme N6-(dihydrolipoyl)lysine <=> CoA + [Dihydrolipoyllysine-residue acetyltransferase] S-acetyldihydrolipoyllysine (R02569, EC 2.3.1.12). Catalysed by pyruvate dehydrogenase E2 component (dihydrolipoyllysine-residue acetyltransferase): FRC0190_01663.
* Alternative to steps 1-3: Pyruvate => Acetyl-CoA. Pyruvate + CoA + NAD+ <=> Acetyl-CoA + CO2 + NADH + H+ (R00209, EC 1.2.1.104). Catalysed by pyruvate dehydrogenase E1 component: aceE; dihydrolipoyl dehydrogenase: FRC0190_00365; pyruvate dehydrogenase E2 component (dihydrolipoyllysine-residue acetyltransferase): FRC0190_01663.
4) Enzyme N6-(dihydrolipoyl)lysine <=> Enzyme N6-(lipoyl)lysine. Enzyme N6-(dihydrolipoyl)lysine + NAD+ <=> Enzyme N6-(lipoyl)lysine + NADH + H+ (R07618, EC 1.8.1.4). Catalysed by dihydrolipoyl dehydrogenase: FRC0190_00365.

Phosphate acetyltransferase-acetate kinase pathway, acetyl-CoA => acetate (module M00579, complete in this genome):
1) Acetyl-CoA <=> Acetyl phosphate. Acetyl-CoA + Orthophosphate <=> CoA + Acetyl phosphate (R00230, EC 2.3.1.8). Catalysed by phosphate acetyltransferase: FRC0190_02089.
2) Acetyl phosphate <=> Acetate. ATP + Acetate <=> ADP + Acetyl phosphate (R00315, EC 2.7.2.1). Catalysed by acetate kinase: FRC0190_02088.

CAM (Crassulacean acid metabolism), dark (module M00168, complete in this genome):
1) Phosphoenolpyruvate + CO2 => Oxaloacetate. Orthophosphate + Oxaloacetate <=> H2O + Phosphoenolpyruvate + CO2 (R00345, EC 4.1.1.31). Catalysed by phosphoenolpyruvate carboxylase: FRC0190_01092.
2) Oxaloacetate <=> (S)-Malate. (S)-Malate + NAD+ <=> Oxaloacetate + NADH + H+ (R00342, EC 1.1.1.37). Catalysed by malate dehydrogenase: FRC0190_01812.

Further reactions:
* Phosphoenolpyruvate => Pyruvate. ATP + Pyruvate <=> ADP + Phosphoenolpyruvate (R00200, EC 2.7.1.40). Catalysed by pyruvate kinase: FRC0190_01577.
* Acetyl-CoA + Formate <=> Pyruvate. Acetyl-CoA + Formate <=> CoA + Pyruvate (R00212, EC 2.3.1.54). Catalysed by formate C-acetyltransferase: FRC0190_00379.
* Pyruvate => Oxaloacetate. ATP + Pyruvate + HCO3- <=> ADP + Orthophosphate + Oxaloacetate (R00344, EC 6.4.1.1). Catalysed by pyruvate carboxylase: FRC0190_00654.
* Pyruvate => Acetate. Pyruvate + Ubiquinone + H2O <=> Acetate + Ubiquinol + CO2 (R03145, EC 1.2.5.1). Catalysed by pyruvate dehydrogenase (quinone): FRC0190_01993.
* Acetate <=> Acetyl-CoA. Succinyl-CoA + Acetate <=> Acetyl-CoA + Succinate (R10343, EC 2.8.3.18). Catalysed by succinyl-CoA:acetate CoA-transferase: FRC0190_01957.
* Acetyl-CoA => Malonyl-CoA. ATP + Acetyl-CoA + HCO3- <=> ADP + Orthophosphate + Malonyl-CoA (R00742, EC 6.4.1.2). Catalysed by acetyl-CoA/propionyl-CoA/long-chain acyl-CoA carboxylase, biotin carboxylase, biotin carboxyl carrier protein: FRC0190_00657.
* Acetyl-CoA => alpha-Isopropylmalate. alpha-Isopropylmalate + CoA <=> Acetyl-CoA + 3-Methyl-2-oxobutanoic acid + H2O (R01213, EC 2.3.3.13). Catalysed by 2-isopropylmalate synthase: FRC0190_00266.
* (R)-Lactate => Pyruvate. (R)-Lactate + Acceptor <=> Pyruvate + Reduced acceptor (R00297, EC 1.1.99.6). Catalysed by D-lactate dehydrogenase: FRC0190_01196.
* Phosphoenolpyruvate => Pyruvate. Nucleoside triphosphate + Pyruvate <=> NDP + Phosphoenolpyruvate (R02320, EC 2.7.1.40). Catalysed by pyruvate kinase: FRC0190_01577.
* Oxaloacetate <=> Phosphoenolpyruvate. GTP + Oxaloacetate <=> GDP + Phosphoenolpyruvate + CO2 (R00431, EC 4.1.1.32). Catalysed by phosphoenolpyruvate carboxykinase (GTP): FRC0190_02219.
* Oxaloacetate <=> Phosphoenolpyruvate. ITP + Oxaloacetate <=> IDP + Phosphoenolpyruvate + CO2 (R00726, EC 4.1.1.32). Catalysed by phosphoenolpyruvate carboxykinase (GTP): FRC0190_02219.
* (S)-Malate <=> Fumarate. (S)-Malate <=> Fumarate + H2O (R01082, EC 4.2.1.2). Catalysed by fumarate hydratase, class II: aspA (FRC0190_00896).
* (S)-Malate <=> Oxaloacetate. (S)-Malate + FAD <=> Oxaloacetate + FADH2 (R01257, EC 1.1.5.4). Catalysed by malate dehydrogenase (quinone): FRC0190_01528.
* (S)-Lactate <=> Pyruvate. (S)-Lactate + NAD+ <=> Pyruvate + NADH + H+ (R00703, EC 1.1.1.27). Catalysed by L-lactate dehydrogenase: FRC0190_00440, FRC0190_02280.
* Acetaldehyde <=> Acetyl-CoA. Acetaldehyde + CoA + NAD+ <=> Acetyl-CoA + NADH + H+ (R00228, EC 1.2.1.10). Catalysed by acetaldehyde dehydrogenase: FRC0190_02104.
* Ethanol <=> Acetaldehyde. Ethanol + NAD+ <=> Acetaldehyde + NADH + H+ (R00754, EC 1.1.1.1). Catalysed by alcohol dehydrogenase, propanol-preferring: FRC0190_02148.
* (R)-S-Lactoylglutathione => (R)-Lactate. (R)-S-Lactoylglutathione + H2O <=> Glutathione + (R)-Lactate (R01736, EC 3.1.2.6). Catalysed by hydroxyacylglutathione hydrolase: FRC0190_01396.

Modules complete in this genome:
* Phosphate acetyltransferase-acetate kinase pathway, acetyl-CoA => acetate (M00579)
* CAM (Crassulacean acid metabolism), dark (M00168)
* Pyruvate oxidation, pyruvate => acetyl-CoA (M00307)
